Organism: Aspergillus chevalieri. Proteins placed by automatic annotation (unreviewed entries).

Member. Genes: TEF3 (ACHE_60963S, A0A7R7VUJ5)
  ATP + H2O = ADP + phosphate + H(+) [RHEA:13065]
Other members. Genes: MEF1 (ACHE_70804A, A0A7R7VWA8)

Pathway: polypeptide chain elongation (protein biosynthesis) in Aspergillus chevalieri.
